Pyrimidine salvage in Neomicrococcus aestuarii B18

Genome GCF_001887245.1 (Actinomycetota); 9 of 11 orthologous groups present.

- Cdd, Cytidine deaminase (COG0295; EC 3.5.4.5): BHE16_RS05420 (WP_071894025.1, 135 aa)
- SsnA, Cytosine deaminase (COG0402; EC 3.5.4.1): BHE16_RS04655 (WP_071893893.1, 406 aa), BHE16_RS07085 (WP_071894280.1, 434 aa)
- Upp, Uracil phosphoribosyltransferase (COG0035; EC 2.4.2.9): BHE16_RS06395 (WP_071894178.1, 212 aa)
- PyrR, Uracil phosphoribosyltransferase (COG2065; EC 2.4.2.9): BHE16_RS02405 (WP_071893536.1, 203 aa)
- Udk, Uridine kinase (COG0572; EC 2.7.1.48): BHE16_RS02185 (WP_232318048.1, 202 aa), BHE16_RS10570 (WP_071894819.1, 692 aa)
- DeoA, Thymidine phosphorylase (COG0213; EC 2.4.2.4): BHE16_RS05415 (WP_071894024.1, 437 aa)
- NrdB, Ribonucleotide reductase beta subunit (COG0208; EC 1.17.4.1): BHE16_RS02160 (WP_071893493.1, 324 aa)
- NrdA, Ribonucleotide reductase alpha subunit (COG0209; EC 1.17.4.1): BHE16_RS02155 (WP_198154374.1, 717 aa)
- Tdk, Thymidine kinase (COG1435; EC 2.7.1.21): BHE16_RS07060 (WP_071895259.1, 208 aa)
Not found in this genome: Udp (COG2820), URH1 (COG1957)
